Organism: Physcomitrium patens
Source: MapMan bin assignment (MapMan store resource 542)

Genes assigned to this bin (2):
- pp3c4_15240v3.1
- pp3c3_31600v3.1

MapMan bin: Protein modification > cysteine disulfide formation > endoplasmic reticulum > protein disulfide isomerase (PDI-B)
Identifier: 18.12.1.3
Parent bin: Protein modification > cysteine disulfide formation > endoplasmic reticulum
